LPS O-antigen biosynthesis in Luteibacter pinisoli

Class: Bacterial outer membrane biogenesis. Proteins placed by automatic annotation (unreviewed entries).

Member: dTDP-4-dehydrorhamnose reductase (EC 1.1.1.133). Genes: rfbD (FIV34_04365, A0A4Y5Z1I2)
  dTDP-beta-L-rhamnose + NADP(+) = dTDP-4-dehydro-beta-L-rhamnose + NADPH + H(+) [RHEA:21796]
